One subsystem of EMBL GEMs Ponticaulis koreensis DSM 19734, a genome-scale metabolic model of Ponticaulis koreensis DSM 19734: 4 reactions and 5 genes.
The model file names no subsystems; reactions are grouped by the subsystem or pathway that their identifiers have in BiGG, VMH, KEGG or MetaCyc, so a group may be only a fragment of its pathway.

reaction | equation | compartment | EC | gene rule | PMID
Malic enzyme (NADP) | L-Malate + NADP+ -> CO2 + NADPH + Pyruvate | cytosol | 1.1.1.40 | WP_022693729.1 | -
Inorganic diphosphatase | H2O + Diphosphate -> H+ + 2 Phosphate | cytosol | 3.6.1.1 | WP_022693802.1 or WP_022695083.1 or WP_022695363.1 | -
Inorganic triphosphatase | H2O + Inorganic triphosphate -> H+ + Phosphate + Diphosphate | cytosol | 3.6.1.25 | WP_022695083.1 or WP_022695363.1 | -
Phosphoenolpyruvate carboxylase | CO2 + H2O + Phosphoenolpyruvate -> H+ + Oxaloacetate + Phosphate | cytosol | 4.1.1.31 | WP_022695092.1 | -

Genes: WP_022693729.1, WP_022693802.1, WP_022695083.1, WP_022695363.1, WP_022695092.1

Subsystem: Anaplerotic Reactions